Trehalose biosynthesis in Caballeronia cordobensis

Class: Glycan biosynthesis. Proteins placed by automatic annotation (unreviewed entries).

Member: alpha,alpha-trehalose-phosphate synthase (UDP-forming) (EC 2.4.1.15). Genes: AWB70_00731 (A0A158FC19), AWB70_06220 (A0A158JAQ6), AWB70_06817 (A0A158JIZ3)
  D-glucose 6-phosphate + UDP-alpha-D-glucose = alpha,alpha-trehalose 6-phosphate + UDP + H(+) [RHEA:18889]
Member: trehalose-phosphatase (EC 3.1.3.12). Genes: AWB70_06219 (A0A158JB60)
  alpha,alpha-trehalose 6-phosphate + H2O = alpha,alpha-trehalose + phosphate [RHEA:23420]
Other members. Genes: AWB70_04744 (A0A158IFQ4)
